Arginine and proline metabolism - Duganella zoogloeoides
KEGG pathway dzo00330
Organism: Duganella zoogloeoides (Prokaryotes > Bacteria > Betaproteobacteria > Duganella)
The steps and any description are KEGG's general ones. This genome's genes are matched to them by orthology.
Class: Metabolism > Amino acid metabolism

[Arginine succinyltransferase pathway, arginine => glutamate (module M00879, complete in this genome)]
1. L-Arginine => N2-Succinyl-L-arginine. Succinyl-CoA + L-Arginine <=> CoA + N2-Succinyl-L-arginine (R00832, EC 2.3.1.109). Catalysed by arginine N-succinyltransferase: SR858_00295, astA (SR858_00300).
2. N2-Succinyl-L-arginine => N2-Succinyl-L-ornithine. N2-Succinyl-L-arginine + 2 H2O <=> N2-Succinyl-L-ornithine + CO2 + 2 Ammonia (R04189, EC 3.5.3.23). Catalysed by succinylarginine dihydrolase: astB (SR858_00310).
3. N2-Succinyl-L-ornithine => N-Succinyl-L-glutamate 5-semialdehyde. N2-Succinyl-L-ornithine + 2-Oxoglutarate <=> N-Succinyl-L-glutamate 5-semialdehyde + L-Glutamate (R04217, EC 2.6.1.81). Catalysed by succinylornithine aminotransferase: SR858_00290.
4. N-Succinyl-L-glutamate 5-semialdehyde => N-Succinyl-L-glutamate. N-Succinyl-L-glutamate 5-semialdehyde + NAD+ + H2O <=> N-Succinyl-L-glutamate + NADH + H+ (R05049, EC 1.2.1.71). Catalysed by succinylglutamic semialdehyde dehydrogenase: astD (SR858_00305).
5. N-Succinyl-L-glutamate => L-Glutamate. N-Succinyl-L-glutamate + H2O <=> L-Glutamate + Succinate (R00411, EC 3.5.1.96). Catalysed by succinylglutamate desuccinylase: SR858_00320.

[Proline biosynthesis, glutamate => proline (module M00015, complete in this genome)]
1. L-Glutamate => L-Glutamyl 5-phosphate. ATP + L-Glutamate <=> ADP + L-Glutamyl 5-phosphate (R00239, EC 2.7.2.11). Catalysed by glutamate 5-kinase: proB (SR858_21150).
2. L-Glutamyl 5-phosphate => L-Glutamate 5-semialdehyde. L-Glutamate 5-semialdehyde + Orthophosphate + NADP+ <=> L-Glutamyl 5-phosphate + NADPH + H+ (R03313, EC 1.2.1.41). Catalysed by glutamate-5-semialdehyde dehydrogenase: SR858_00685.
3. L-Glutamate 5-semialdehyde <=> (S)-1-Pyrroline-5-carboxylate. L-Glutamate 5-semialdehyde <=> (S)-1-Pyrroline-5-carboxylate + H2O (R03314). Non-enzymatic.
4. (S)-1-Pyrroline-5-carboxylate <=> L-Proline. L-Proline + NADP+ <=> (S)-1-Pyrroline-5-carboxylate + NADPH + H+ (R01251, EC 1.5.1.2). Catalysed by pyrroline-5-carboxylate reductase: proC (SR858_02715).

[Proline degradation, proline => glutamate (module M00970, complete in this genome)]
1. L-Proline => (S)-1-Pyrroline-5-carboxylate. L-Proline + Quinone <=> (S)-1-Pyrroline-5-carboxylate + Hydroquinone (R01253, EC 1.5.5.2). Catalysed by proline dehydrogenase: SR858_05560; RHH-type transcriptional regulator, proline utilization regulon repressor / proline dehydrogenase / delta 1-pyrroline-5-carboxylate dehydrogenase: putA (SR858_26220).
2. (S)-1-Pyrroline-5-carboxylate <=> L-Glutamate 5-semialdehyde. L-Glutamate 5-semialdehyde <=> (S)-1-Pyrroline-5-carboxylate + H2O (R03314). Non-enzymatic.
3. L-Glutamate 5-semialdehyde => L-Glutamate. L-Glutamate 5-semialdehyde + NADP+ + H2O <=> L-Glutamate + NADPH + H+ (R13148, EC 1.2.1.88). Catalysed by RHH-type transcriptional regulator, proline utilization regulon repressor / proline dehydrogenase / delta 1-pyrroline-5-carboxylate dehydrogenase: putA.

[Polyamine biosynthesis, arginine => agmatine => putrescine => spermidine (module M00133, partly present)]
1. L-Arginine => Agmatine. L-Arginine <=> Agmatine + CO2 (R00566, EC 4.1.1.19). Catalysed by arginine decarboxylase: SR858_10825.
2. Agmatine => Putrescine. Reaction R01157. No gene is listed for this step.
3. New starting compound: S-Adenosyl-L-methionine => S-Adenosylmethioninamine. S-Adenosyl-L-methionine + H+ <=> S-Adenosylmethioninamine + CO2 (R00178, EC 4.1.1.50). Catalysed by S-adenosylmethionine decarboxylase: speD (SR858_26080).
4. S-Adenosylmethioninamine + Putrescine => Spermidine. S-Adenosylmethioninamine + Putrescine <=> 5'-Methylthioadenosine + Spermidine (R01920, EC 2.5.1.16). Catalysed by spermidine synthase: SR858_07190, SR858_26055.

[GABA biosynthesis, eukaryotes, putrescine => GABA (module M00135, partly present)]
1. Putrescine => N-Acetylputrescine. Reaction R01156. No gene is listed for this step.
2. N-Acetylputrescine => N4-Acetylaminobutanal. N-Acetylputrescine + H2O + Oxygen <=> N4-Acetylaminobutanal + Ammonia + Hydrogen peroxide (R04025, EC 1.4.3.4). Catalysed by monoamine oxidase: SR858_08560.
3. N4-Acetylaminobutanal => 4-Acetamidobutanoate. N4-Acetylaminobutanal + NAD+ + H2O <=> 4-Acetamidobutanoate + NADH + H+ (R05050, EC 1.2.1.3). Catalysed by aldehyde dehydrogenase (NAD+): SR858_21480.
4. 4-Acetamidobutanoate => 4-Aminobutanoate. Reaction R01987. No gene is listed for this step.

[Further reactions]
(S)-1-Pyrroline-5-carboxylate <=> L-Proline. L-Proline + NAD+ <=> (S)-1-Pyrroline-5-carboxylate + NADH + H+ (R01248, EC 1.5.1.2). Catalysed by pyrroline-5-carboxylate reductase: proC.
4-Guanidinobutanamide => 4-Guanidinobutanoate. 4-Guanidinobutanamide + H2O <=> 4-Guanidinobutanoate + Ammonia (R03180, EC 3.5.1.4). Catalysed by amidase: SR858_11590, SR858_17065.
4-Guanidinobutanal => 4-Guanidinobutanoate. 4-Guanidinobutanal + NAD+ + H2O <=> 4-Guanidinobutanoate + NADH + H+ (R03177, EC 1.2.1.54). Catalysed by 4-guanidinobutyraldehyde dehydrogenase / NAD-dependent aldehyde dehydrogenase: SR858_01135.
4-Aminobutyraldehyde => 4-Aminobutanoate. 4-Aminobutyraldehyde + NADP+ + H2O <=> 4-Aminobutanoate + NADPH + H+ (R01986, EC 1.2.1.3). Catalysed by aldehyde dehydrogenase (NAD+): SR858_21480.
4-Aminobutyraldehyde => 4-Aminobutanoate. 4-Aminobutyraldehyde + NAD+ + H2O <=> 4-Aminobutanoate + NADH + H+ (R02549, EC 1.2.1.3, 1.2.1.-). Catalysed by aldehyde dehydrogenase (NAD+): SR858_21480; 4-guanidinobutyraldehyde dehydrogenase / NAD-dependent aldehyde dehydrogenase: SR858_01135.
Putrescine => 4-Aminobutyraldehyde. Putrescine + Pyruvate <=> 4-Aminobutyraldehyde + L-Alanine (R08714, EC 2.6.1.113). Catalysed by putrescine---pyruvate transaminase: SR858_01130.
Creatinine => N-Methylhydantoin. Creatinine + H2O <=> N-Methylhydantoin + Ammonia (R02922, EC 3.5.4.21). Catalysed by cytosine/creatinine deaminase: SR858_04035.
L-Glutamate 5-semialdehyde => L-Glutamate. L-Glutamate 5-semialdehyde + NAD+ + H2O <=> L-Glutamate + NADH + H+ (R00245, EC 1.2.1.88). Catalysed by RHH-type transcriptional regulator, proline utilization regulon repressor / proline dehydrogenase / delta 1-pyrroline-5-carboxylate dehydrogenase: putA.
(S)-1-Pyrroline-5-carboxylate => L-Glutamate. (S)-1-Pyrroline-5-carboxylate + NAD+ + 2 H2O <=> L-Glutamate + NADH + H+ (R00707, EC 1.2.1.88). Catalysed by RHH-type transcriptional regulator, proline utilization regulon repressor / proline dehydrogenase / delta 1-pyrroline-5-carboxylate dehydrogenase: putA.
L-Proline => Hydroxyproline. L-Proline + 2-Oxoglutarate + Oxygen <=> Hydroxyproline + Succinate + CO2 (R01252, EC 1.14.11.2). Catalysed by prolyl 4-hydroxylase: SR858_22885.
L-1-Pyrroline-3-hydroxy-5-carboxylate => Hydroxyproline. Hydroxyproline + NAD+ <=> L-1-Pyrroline-3-hydroxy-5-carboxylate + NADH + H+ (R03291, EC 1.5.1.2). Catalysed by pyrroline-5-carboxylate reductase: proC.
L-1-Pyrroline-3-hydroxy-5-carboxylate => Hydroxyproline. Hydroxyproline + NADP+ <=> L-1-Pyrroline-3-hydroxy-5-carboxylate + NADPH + H+ (R03293, EC 1.5.1.2). Catalysed by pyrroline-5-carboxylate reductase: proC.
L-4-Hydroxyglutamate semialdehyde => L-erythro-4-Hydroxyglutamate. L-erythro-4-Hydroxyglutamate + NADH + H+ <=> L-4-Hydroxyglutamate semialdehyde + NAD+ + H2O (R05051, EC 1.2.1.88). Catalysed by RHH-type transcriptional regulator, proline utilization regulon repressor / proline dehydrogenase / delta 1-pyrroline-5-carboxylate dehydrogenase: putA.
L-erythro-4-Hydroxyglutamate => (4R)-4-Hydroxy-2-oxoglutarate. L-erythro-4-Hydroxyglutamate + 2-Oxoglutarate <=> (4R)-4-Hydroxy-2-oxoglutarate + L-Glutamate (R05052, EC 2.6.1.1). Catalysed by aspartate aminotransferase: SR858_11640.
L-1-Pyrroline-3-hydroxy-5-carboxylate => L-erythro-4-Hydroxyglutamate. L-1-Pyrroline-3-hydroxy-5-carboxylate + NAD+ + 2 H2O <=> L-erythro-4-Hydroxyglutamate + NADH + H+ (R04444, EC 1.2.1.88). Catalysed by RHH-type transcriptional regulator, proline utilization regulon repressor / proline dehydrogenase / delta 1-pyrroline-5-carboxylate dehydrogenase: putA.
L-1-Pyrroline-3-hydroxy-5-carboxylate => L-erythro-4-Hydroxyglutamate. L-1-Pyrroline-3-hydroxy-5-carboxylate + NADP+ + 2 H2O <=> L-erythro-4-Hydroxyglutamate + NADPH + H+ (R04445, EC 1.2.1.88). Catalysed by RHH-type transcriptional regulator, proline utilization regulon repressor / proline dehydrogenase / delta 1-pyrroline-5-carboxylate dehydrogenase: putA.
Peptide => L-Proline. Peptide + H2O <=> L-Proline + Peptide (R00135, EC 3.4.11.5). Catalysed by proline iminopeptidase: pip (SR858_25720).

[Modules complete in this genome]
Proline biosynthesis, glutamate => proline (M00015)
Arginine succinyltransferase pathway, arginine => glutamate (M00879)
Proline degradation, proline => glutamate (M00970)
